Organism: Setaria italica
Source: MapMan bin assignment (PLAZA 5.0)

Transcription factor protease (1):
Seita.4G061900

Transcription factor protease (1):
Seita.5G247800

Transcription factor (2):
Seita.2G411200, Seita.3G242900

Regulatory co-chaperone (2):
Seita.1G004500, Seita.4G003300

MapMan bin: Multi-process regulation > UPR (Unfolded Protein Response) signalling > S1P/S2P-bZIP17/28 pathway
Identifier: 27.11.2
Parent bin: Multi-process regulation > UPR (Unfolded Protein Response) signalling
Child terms with annotated genes: Multi-process regulation > UPR (Unfolded Protein Response) signalling > S1P/S2P-bZIP17/28 pathway > transcription factor protease (S1P) (1); Multi-process regulation > UPR (Unfolded Protein Response) signalling > S1P/S2P-bZIP17/28 pathway > transcription factor protease (S2P) (1); Multi-process regulation > UPR (Unfolded Protein Response) signalling > S1P/S2P-bZIP17/28 pathway > transcription factor (bZIP17/28) (2); Multi-process regulation > UPR (Unfolded Protein Response) signalling > S1P/S2P-bZIP17/28 pathway > regulatory co-chaperone (BAG7) (2)
